Menaquinone biosynthesis in cyanobacterium endosymbiont of Rhopalodia gibberula

Genome GCF_003574135.1 (Cyanobacteriota); 4 of 12 orthologous groups present.

- MenH, 2-succinyl-6-hydroxy-2,4-cyclohexadiene-1-carboxylate synthase (COG0596; EC 4.2.99.20): RGRSB_RS00300 (WP_119259324.1, 306 aa), RGRSB_RS01115 (WP_119259467.1, 263 aa)
- FadM, 1,4-dihydroxy-2-naphthoyl-CoA hydrolase (COG0824; EC 3.1.2.28): RGRSB_RS07550 (WP_119260511.1, 161 aa)
- Add, 6-amino-6-deoxyfutalosine deaminase (COG1816; EC 3.5.4.40): RGRSB_RS05635 (WP_119260203.1, 347 aa)
- MtnN, Futalosine hydrolase (COG0775; EC 3.2.2.26): RGRSB_RS00470 (WP_119259356.1, 255 aa)
Not found in this genome: MenF (COG1169), MenD (COG1165), MenC (COG1441), MenE/FadK (COG0318), MenB (COG0447), MenA (COG1575), MqnA (COG1427), MqnD (COG2107)
